Oxidative phosphorylation - Desulfolutivibrio sulfoxidireducens
KEGG pathway dsx00190
Organism: Desulfolutivibrio sulfoxidireducens (Prokaryotes > Bacteria > Thermodesulfobacteriota > Desulfolutivibrio)
The steps and any description are KEGG's general ones. This genome's genes are matched to them by orthology.
Class: Metabolism > Energy metabolism

Reactions:
* Succinate + Quinone => Fumarate + Hydroquinone. Quinone + Succinate <=> Hydroquinone + Fumarate (R02164, EC 1.3.5.1). Catalysed by succinate dehydrogenase flavoprotein subunit: GD604_12615; succinate dehydrogenase iron-sulfur subunit: GD604_12610; succinate dehydrogenase subunit C: GD604_12620.
* Ubiquinone + NADH + H+ => Ubiquinol + NAD+. Ubiquinone + NADH + H+ + 4 H+ <=> Ubiquinol + NAD+ + 4 H+ (R11945, EC 7.1.1.2). Catalysed by NADH-quinone oxidoreductase subunit A: GD604_01655; NADH-quinone oxidoreductase subunit B: GD604_01650; NADH-quinone oxidoreductase subunit C: GD604_01645; NADH-quinone oxidoreductase subunit D: GD604_01640; NADH-quinone oxidoreductase subunit H: nuoH (GD604_01635); NADH-quinone oxidoreductase subunit I: GD604_01630; NADH-quinone oxidoreductase subunit J: GD604_01785; NADH-quinone oxidoreductase subunit K: nuoK (GD604_01780); NADH-quinone oxidoreductase subunit M: GD604_01760; NADH-quinone oxidoreductase subunit N: nuoN (GD604_01755).

Other genes on the map:
* GD604_01435: cytochrome ubiquinol oxidase subunit I [K00425; EC 7.1.1.7]
* cydB (GD604_01430): cytochrome d ubiquinol oxidase subunit II [K00426; EC 7.1.1.7]
* GD604_02910: F0F1 ATP synthase subunit alpha [K02111; EC 7.1.2.2, 7.2.2.1]
* atpD (GD604_02920): F0F1 ATP synthase subunit beta [K02112; EC 7.1.2.2, 7.2.2.1]
* GD604_02915: F0F1 ATP synthase subunit gamma [K02115]
* GD604_02905: F0F1 ATP synthase subunit delta [K02113]
* GD604_02925: F0F1 ATP synthase subunit epsilon [K02114]
* GD604_02930: F0F1 ATP synthase subunit epsilon [K02114]
* atpB (GD604_00470): F0F1 ATP synthase subunit A [K02108]
* GD604_02895: hypothetical protein [K02109]
* GD604_02900: F0F1 ATP synthase subunit B [K02109]
* atpE (GD604_00475): ATP synthase F0 subunit C [K02110]
* GD604_09070: manganese-dependent inorganic pyrophosphatase [K15986; EC 3.6.1.1]

Modules complete in this genome:
* F-type ATPase, prokaryotes and chloroplasts (M00157)
